Carotenoid biosynthesis in Sorghum bicolor
Subsystem of Path2Models BMID000000141104, a genome-scale metabolic model of Sorghum bicolor. It holds 38 reactions and 17 genes.
The model assigns no subsystems; reactions are grouped by the KEGG pathway of their KEGG reaction, so a group may be only a fragment of its pathway. Arrows are two-way because the pipeline did not curate directions.

1. abscisate,NADPH:oxygen oxidoreductase (8'-hydroxylating) (MNXR8656_i), EC 1.14.13.93
   H2O + (+)-8'-hydroxyabscisate + NADP(+) ⇌ H(+) + (+)-abscisate + dioxygen + NADPH  (intracellular)
   Genes: SORBI_02g026600 or SORBI_04g030660

2. alpha-cryptoxanthin,NADH:oxygen 3-oxidoreductase (MNXR60535_i), EC 1.14.13.129
   H2O + lutein + NAD(+) ⇌ H(+) + NADH(2-) + alpha-cryptoxanthin + dioxygen  (intracellular)
   Genes: SORBI_01g048860 or SORBI_06g026190

3. alpha-carotene,hydrogen-donor:oxygen oxidoreductase (3'-hydroxylating) (MNXR60534_i), EC 1.14.99.45
   H2O + alpha-cryptoxanthin + an oxidized electron acceptor ⇌ alpha-carotene + AH2 + dioxygen  (intracellular)
   Genes: SORBI_01g030050

4. alpha-carotene,NADH:oxygen 3-oxidoreductase (MNXR60434_i), EC 1.14.13.129
   H2O + NAD(+) + zeinoxanthin ⇌ H(+) + NADH(2-) + alpha-carotene + dioxygen  (intracellular)
   Genes: SORBI_01g048860 or SORBI_06g026190 or SORBI_04g037300

5. carotenoid beta-end group lyase (decyclizing) (MNXR60336_i), EC 5.5.1.-, 5.5.1.19
   delta-carotene ⇌ alpha-carotene  (intracellular)
   Genes: SORBI_04g006120

6. xanthoxin:NAD+ oxidoreductase (MNXR8663_i), EC 1.1.1.288
   H(+) + NADH(2-) + abscisic aldehyde ⇌ 2-cis,4-trans-xanthoxin + NAD(+)  (intracellular)
   Genes: SORBI_01g003880

7. 9'-cis-Neoxanthin:9-cis-epoxycarotenoid dioxygenase (MNXR8660_i), EC 1.13.11.51
   2-cis,4-trans-xanthoxin + (3S,5R,6R)-3,5-dihydroxy-6,7-didehydro-5,6-dihydro-12'-apo-beta-caroten-12'-al ⇌ 9'-cis-neoxanthin + dioxygen  (intracellular)
   Genes: SORBI_01g013520 or SORBI_02g003230

8. 9-cis-Violaxanthin:9-cis-epoxycarotenoid dioxygenase (MNXR8659_i), EC 1.13.11.51
   2-cis,4-trans-xanthoxin + (3S,5R,6S)-5,6-epoxy-3-hydroxy-5,6-dihydro-12'-apo-beta-caroten-12'-al ⇌ 9-cis-violaxanthin + dioxygen  (intracellular)
   Genes: SORBI_01g013520 or SORBI_02g003230

9. echinenone,NADH:oxygen 3'-oxidoreductase (MNXR60438_i), EC 1.14.13.129
   H2O + 3'-hydroxyechinenone + NAD(+) ⇌ H(+) + NADH(2-) + echinenone + dioxygen  (intracellular)
   Genes: SORBI_01g048860 or SORBI_06g026190

10. echinenone,NADH:oxygen 3-oxidoreductase (MNXR17398_i), EC 1.14.13.129
   H2O + 3-hydroxyechinenone + NAD(+) ⇌ H(+) + NADH(2-) + echinenone + dioxygen  (intracellular)
   Genes: SORBI_01g048860 or SORBI_06g026190

11. canthaxanthin,NADH:oxygen 3-oxidoreductase (MNXR17404_i), EC 1.14.13.129
   H2O + adonirubin + NAD(+) ⇌ H(+) + NADH(2-) + canthaxanthin + dioxygen  (intracellular)
   Genes: SORBI_01g048860 or SORBI_06g026190

12. phoenicoxanthin,NADH:oxygen 3'-oxidoreductase (MNXR17408_i), EC 1.14.13.129
   H2O + astaxanthin + NAD(+) ⇌ H(+) + NADH(2-) + adonirubin + dioxygen  (intracellular)
   Genes: SORBI_01g048860 or SORBI_06g026190

13. 3'-hydroxyechinenone,NADH:oxygen 3-oxidoreductase (MNXR60441_i), EC 1.14.13.129
   H2O + adonixanthin + NAD(+) ⇌ H(+) + NADH(2-) + 3'-hydroxyechinenone + dioxygen  (intracellular)
   Genes: SORBI_01g048860 or SORBI_06g026190

14. 3-hydroxyechinenone,NADH:oxygen 3'-oxidoreductase (MNXR17406_i), EC 1.14.13.129
   H2O + adonixanthin + NAD(+) ⇌ H(+) + NADH(2-) + dioxygen + 3-hydroxyechinenone  (intracellular)
   Genes: SORBI_01g048860 or SORBI_06g026190

15. beta-cryptoxanthin,NADH:oxygen 3'-oxidoreductase (MNXR9392_i), EC 1.14.13.129
   H2O + zeaxanthin + NAD(+) ⇌ H(+) + NADH(2-) + beta-cryptoxanthin + dioxygen  (intracellular)
   Genes: SORBI_01g048860 or SORBI_06g026190 or SORBI_04g037300

16. beta-carotene,NADH:oxygen 3-oxidoreductase (MNXR9391_i), EC 1.14.13.129
   beta-cryptoxanthin + H2O + NAD(+) ⇌ H(+) + NADH(2-) + dioxygen + all-trans-beta-carotene  (intracellular)
   Genes: SORBI_01g048860 or SORBI_06g026190 or SORBI_04g037300

17. carotenoid beta-end group lyase (decyclizing) (MNXR15454_i), EC 5.5.1.19
   all-trans-beta-carotene ⇌ gamma-carotene  (intracellular)
   Genes: SORBI_04g006120

18. carotenoid beta-end group lyase (decyclizing) (MNXR16029_i), EC 5.5.1.19
   lycopene ⇌ gamma-carotene  (intracellular)
   Genes: SORBI_04g006120

19. zeaxanthin,NADH:oxygen oxidoreductase (MNXR17023_i), EC 1.14.13.90
   H2O + all-trans-violaxanthin + NAD(+) ⇌ H(+) + NADH(2-) + dioxygen + antheraxanthin  (intracellular)
   Genes: SORBI_06g012950

20. violaxanthin:ascorbate oxidoreductase (MNXR8671_i), EC 1.10.99.3
   H2O + L-dehydroascorbate + antheraxanthin ⇌ ascorbate + all-trans-violaxanthin  (intracellular)
   Genes: SORBI_06g012950

21. zeaxanthin,NAD(P)H:oxygen oxidoreductase (MNXR8678_i), EC 1.14.13.90
   H2O + NADP(+) + all-trans-violaxanthin ⇌ H(+) + dioxygen + antheraxanthin + NADPH  (intracellular)
   Genes: SORBI_06g012950

22. antheraxanthin:ascorbate oxidoreductase (MNXR8672_i), EC 1.10.99.3
   H2O + L-dehydroascorbate + zeaxanthin ⇌ ascorbate + antheraxanthin  (intracellular)
   Genes: SORBI_06g012950

23. zeaxanthin,NADH:oxygen oxidoreductase (MNXR17022_i), EC 1.14.13.90
   H2O + antheraxanthin + NAD(+) ⇌ H(+) + NADH(2-) + dioxygen + zeaxanthin  (intracellular)
   Genes: SORBI_06g012950

24. zeaxanthin,NADPH:oxygen oxidoreductase (MNXR8677_i), EC 1.14.13.90
   H2O + NADP(+) + antheraxanthin ⇌ H(+) + dioxygen + zeaxanthin + NADPH  (intracellular)
   Genes: SORBI_06g012950

25. Zeinoxanthin,hydrogen-donor:oxygen oxidoreductase (3'-hydroxylating) (MNXR60435_i), EC 1.14.99.45
   H2O + lutein + an oxidized electron acceptor ⇌ AH2 + dioxygen + zeinoxanthin  (intracellular)
   Genes: SORBI_01g030050

26. Neurosporene, hydrogen-donor:oxygen oxidoreductase (MNXR59719_i), EC 1.3.5.6, 1.3.99.26, 1.3.99.30, 1.3.99.31
   2 H2O + lycopene + an oxidized electron acceptor ⇌ AH2 + dioxygen + neurosporene  (intracellular)
   Genes: SORBI_02g006100

27. zeta-Carotene, hydrogen-donor:oxygen oxidoreductase (MNXR59717_i), EC 1.3.5.6, 1.3.99.26, 1.3.99.28, 1.3.99.30, 1.3.99.31
   2 H2O + an oxidized electron acceptor + neurosporene ⇌ all-trans-zeta-carotene + AH2 + dioxygen  (intracellular)
   Genes: SORBI_02g006100

28. carotenoid beta-end group lyase (decyclizing) (MNXR15795_i), EC 5.5.1.-, 5.5.1.19
   neurosporene ⇌ beta-zeacarotene  (intracellular)
   Genes: SORBI_04g006120

29. carotenoid beta-end group lyase (decyclizing) (MNXR17616_i), EC 5.5.1.19
   beta-zeacarotene ⇌ 7,8-Dihydro-beta-carotene  (intracellular)
   Genes: SORBI_04g006120

30. carotenoid psi-end group lyase (decyclizing) (MNXR60337_i), EC 5.5.1.18
   lycopene ⇌ delta-carotene  (intracellular)
   Genes: SORBI_03g026020

31. carotenoid psi-end group lyase (decyclizing) (MNXR60531_i), EC 5.5.1.18
   delta-carotene ⇌ epsilon-carotene  (intracellular)
   Genes: SORBI_03g026020

32. Geranylgeranyl-diphosphate:geranylgeranyl-diphosphate geranylgeranyltransferase (MNXR57020_i), EC 2.5.1.32, 2.5.1.99
   2 Geranylgeranyl diphosphate ⇌ diphosphate(3-) + (1R,2R,3R)-prephytoene diphosphate  (intracellular)
   Genes: SORBI_02g032370 or SORBI_08g022310

33. prephytoene diphosphate:geranylgeranyl-diphosphate geranylgeranyltransferase (MNXR15602_i), EC 2.5.1.32
   diphosphate(3-) + 15-cis-phytoene ⇌ (1R,2R,3R)-prephytoene diphosphate  (intracellular)
   Genes: SORBI_02g032370 or SORBI_08g022310

34. prephytoene diphosphate:geranylgeranyl-diphosphate geranylgeranyltransferase (MNXR8603_i), EC 2.5.1.32, 2.5.1.99
   diphosphate(3-) + all-trans-phytoene ⇌ (1R,2R,3R)-prephytoene diphosphate  (intracellular)
   Genes: SORBI_02g032370 or SORBI_08g022310

35. farnesyl-diphosphate:farnesyl-diphosphate farnesyltransferase (MNXR59177_i), EC 2.5.1.-, 2.5.1.103, 2.5.1.21, 2.5.1.96
   2 Farnesyl diphosphate ⇌ diphosphate(3-) + presqualene diphosphate  (intracellular)
   Genes: SORBI_01g004550

36. 9,9'-dicis-zeta-carotene:quinone oxidoreductase (MNXR61205_i), EC 1.3.5.6
   a quinone + 9,9'-di-cis-zeta-carotene ⇌ a quinol + 7,9,9'-tri-cis-neurosporene  (intracellular)
   Genes: SORBI_02g006100

37. 7,9,9'-tricis-neurosporene:quinone oxidoreductase (MNXR61206_i), EC 1.3.5.6
   a quinone + 7,9,9'-tri-cis-neurosporene ⇌ 7,7',9,9'-tetra-cis-lycopene + a quinol  (intracellular)
   Genes: SORBI_02g006100

38. 7,9,7',9'-tetracis-lycopene cis-trans-isomerase (MNXR17353_i), EC 5.2.1.13
   lycopene ⇌ 7,7',9,9'-tetra-cis-lycopene  (intracellular)
   Genes: SORBI_05g022240